Entner-Doudoroff pathway in gamma proteobacterium HTCC2207

Class: Carbohydrate metabolism. Proteins placed by automatic annotation (unreviewed entries).

Member: phosphogluconate dehydratase (EC 4.2.1.12). Genes: edd (GB2207_05377, Q1YRL1)
  6-phospho-D-gluconate = 2-dehydro-3-deoxy-6-phospho-D-gluconate + H2O [RHEA:17277]
